A KEGG organism pathway
Organism: Falco cherrug (Saker falcon) (Eukaryotes > Animals > Birds > Falconiformes)
Genes are placed on KEGG's reference pathway by orthology. The organism may not use every step.

Reaction sequence 1
Step 1: L-Glutamate => gamma-L-Glutamyl-L-cysteine. ATP + L-Glutamate + L-Cysteine <=> ADP + Orthophosphate + gamma-L-Glutamyl-L-cysteine (R00894, EC 6.3.2.2). Catalysed by glutamate---cysteine ligase catalytic subunit: GCLC (102048845); glutamate---cysteine ligase regulatory subunit: GCLM (102049667).
Step 2: gamma-L-Glutamyl-L-cysteine => Glutathione. ATP + gamma-L-Glutamyl-L-cysteine + Glycine <=> ADP + Orthophosphate + Glutathione (R00497, EC 6.3.2.3). Catalysed by glutathione synthase: GSS (102051551).

Further reactions
  gamma-L-Glutamyl-L-cysteine => L-Cysteine + 5-Oxoproline. gamma-L-Glutamyl-L-cysteine <=> 5-Oxoproline + L-Cysteine (R02743, EC 4.3.2.9). Catalysed by gamma-glutamylcyclotransferase: GGCT (102047880).
  5-Oxoproline => L-Glutamate. ATP + 5-Oxoproline + 2 H2O <=> ADP + Orthophosphate + L-Glutamate (R00251, EC 3.5.2.9). Catalysed by 5-oxoprolinase (ATP-hydrolysing): OPLAH (102047983).
  NADPH + Glutathione disulfide => NADP+ + Glutathione. 2 Glutathione + NADP+ <=> Glutathione disulfide + NADPH + H+ (R00115, EC 1.8.1.7). Catalysed by glutathione reductase (NADPH): GSR (102053157).
  Glutathione => Glutathione disulfide. Hydrogen peroxide + 2 Glutathione <=> Glutathione disulfide + 2 H2O (R00274, EC 1.11.1.9). Catalysed by glutathione peroxidase: GPX8 (102052370), GPX2 (102046535), 102049682, GPX3 (102053935), GPX7 (102053177).
  Glutathione => Cys-Gly + L-Glutamate. Glutathione + H2O <=> Cys-Gly + L-Glutamate (R00494, EC 3.4.19.13). Catalysed by gamma-glutamyltranspeptidase / glutathione hydrolase: GGT7 (102050951); gamma-glutamyltranspeptidase / glutathione hydrolase / leukotriene-C4 hydrolase: GGT5 (102051506), GGT1 (102051670).
  Cys-Gly => Glycine + L-Cysteine. Cys-Gly + H2O <=> L-Cysteine + Glycine (R00899, EC 3.4.11.1, 3.4.11.2). Catalysed by aminopeptidase N: ANPEP (102051108); cytosol aminopeptidase: 102048472, LAP3 (102049071).
  Glutathione + L-Amino acid => (5-L-Glutamyl)-L-amino acid + Cys-Gly. Glutathione + L-Amino acid <=> Cys-Gly + (5-L-Glutamyl)-L-amino acid (R01262, EC 2.3.2.2). Catalysed by gamma-glutamyltranspeptidase / glutathione hydrolase: GGT7; gamma-glutamyltranspeptidase / glutathione hydrolase / leukotriene-C4 hydrolase: GGT5, GGT1.
  (5-L-Glutamyl)-L-amino acid <=> 5-Oxoproline + L-Amino acid (R03749, EC 4.3.2.9). Catalysed by gamma-glutamylcyclotransferase: GGCT.
  Glutathione => Glutathione disulfide. Insulin + 2 Glutathione <=> Reduced insulin + Glutathione disulfide (R02824, EC 1.8.4.2). Catalysed by protein-disulfide reductase (glutathione): TXNDC12 (102059863).
  Glutathione => Glutathione disulfide. Lipid hydroperoxide + 2 Glutathione <=> Lipid + Glutathione disulfide + 2 H2O (R03167, EC 1.11.1.12). Catalysed by phospholipid-hydroperoxide glutathione peroxidase: GPX4 (102055857).
  RX + Glutathione => R-S-Glutathione. RX + Glutathione <=> Halide + R-S-Glutathione (R03522, EC 2.5.1.18). Catalysed by glutathione S-transferase: 102056640, GSTO1 (102049754), MGST3 (102049517), MGST2 (102052313), MGST1 (102059971), 102049995, 102049827, 102049651, GSTT2B (102050011), GSTT4 (102050189); prostaglandin-H2 D-isomerase / glutathione transferase: HPGDS (102054810); glutathione S-transferase kappa 1: GSTK1 (102055020); glutathione transferase: LANCL1 (102047011).
  R-S-Glutathione => R-S-Cysteinylglycine + L-Glutamate. R-S-Glutathione + H2O <=> R-S-Cysteinylglycine + L-Glutamate (R03916, EC 2.3.2.2). Catalysed by gamma-glutamyltranspeptidase / glutathione hydrolase: GGT7; gamma-glutamyltranspeptidase / glutathione hydrolase / leukotriene-C4 hydrolase: GGT5, GGT1.
  R-S-Cysteinylglycine => S-Substituted L-cysteine + Glycine. R-S-Cysteinylglycine + H2O <=> S-Substituted L-cysteine + Glycine (R04951, EC 3.4.11.1, 3.4.11.2). Catalysed by aminopeptidase N: ANPEP; cytosol aminopeptidase: 102048472, LAP3.
  S-Substituted L-cysteine + Acetyl-CoA => S-Substituted N-acetyl-L-cysteine. Acetyl-CoA + S-Substituted L-cysteine <=> CoA + S-Substituted N-acetyl-L-cysteine (R04950, EC 2.3.1.80). Catalysed by N-acetyltransferase 8: 102052756, 102052929.
  Glutathione => Glutathione disulfide. Protein dithiol + Glutathione disulfide <=> Protein disulfide + 2 Glutathione (R03915, EC 1.8.4.2). Catalysed by protein-disulfide reductase (glutathione): TXNDC12.
  Glutathione <=> Cys-Gly + 5-Oxoproline (R11861, EC 4.3.2.7). Catalysed by glutathione-specific gamma-glutamylcyclotransferase: CHAC1 (102055879), CHAC2 (102051560).
  Glutathione => Glutathione disulfide. 2 Glutathione + ROOH <=> Glutathione disulfide + H2O + ROH (R12578, EC 1.11.1.27). Catalysed by peroxiredoxin 6: PRDX6 (102047328).
  Spermidine => Spermine. S-Adenosylmethioninamine + Spermidine <=> 5'-Methylthioadenosine + Spermine (R02869, EC 2.5.1.22). Catalysed by spermine synthase: SMS (102049429).
  Tryparedoxin => Tryparedoxin disulfide. 2'-Deoxyribonucleoside diphosphate + Tryparedoxin disulfide + H2O <=> Ribonucleoside diphosphate + Tryparedoxin (R08363, EC 1.17.4.1). Catalysed by ribonucleoside-diphosphate reductase subunit M1: RRM1 (102046747); ribonucleoside-diphosphate reductase subunit M2: RRM2 (102056241), RRM2B (102054305).
  Trypanothione => Trypanothione disulfide. 2'-Deoxyribonucleoside diphosphate + Trypanothione disulfide + H2O <=> Ribonucleoside diphosphate + Trypanothione (R08364, EC 1.17.4.1). Catalysed by ribonucleoside-diphosphate reductase subunit M1: RRM1; ribonucleoside-diphosphate reductase subunit M2: RRM2, RRM2B.
  NADP+ => NADPH. Isocitrate + NADP+ <=> 2-Oxoglutarate + CO2 + NADPH + H+ (R00267, EC 1.1.1.42). Catalysed by isocitrate dehydrogenase: IDH1 (102057316), IDH2 (102050768).
  NADP+ => NADPH. 6-Phospho-D-gluconate + NADP+ <=> D-Ribulose 5-phosphate + CO2 + NADPH + H+ (R01528, EC 1.1.1.44). Catalysed by 6-phosphogluconate dehydrogenase: PGD (102056312).
  L-Ornithine => Putrescine. L-Ornithine <=> Putrescine + CO2 (R00670, EC 4.1.1.17). Catalysed by ornithine decarboxylase: ODC1 (102053211).
  Putrescine => Spermidine. S-Adenosylmethioninamine + Putrescine <=> 5'-Methylthioadenosine + Spermidine (R01920, EC 2.5.1.16). Catalysed by spermidine synthase: SRM (102056996).
  Cadaverine => Aminopropylcadaverine. S-Adenosylmethioninamine + Cadaverine <=> 5'-Methylthioadenosine + Aminopropylcadaverine (R08359, EC 2.5.1.16). Catalysed by spermidine synthase: SRM.

This pathway is Glutathione metabolism - Falco cherrug (Saker falcon).
KEGG pathway fch00480
Class: Metabolism > Metabolism of other amino acids

Modules complete in this genome
  Glutathione biosynthesis, glutamate => glutathione (M00118)
